EMBL GEMs Phenylobacterium zucineum HLK1: Fatty Acid Metabolism
Organism: Phenylobacterium zucineum HLK1
3 reactions.
The model file names no subsystems; reactions are grouped by the subsystem or pathway that their identifiers have in BiGG, VMH, KEGG or MetaCyc, so a group may be only a fragment of its pathway.

1. PLIPA1E160, EC 3.1.1.32
   H2O + Phosphatidylethanolamine (dihexadecanoyl, n-C16:0) -> 2-Acyl-sn-glycero-3-phosphoethanolamine (n-C16:0) + H+ + Hexadecanoate (n-C16:0)  (cytosol)

2. PLIPA1E180, EC 3.1.1.32
   H2O + Phosphatidylethanolamine (dioctadecanoyl, n-C18:0) -> 2-Acyl-sn-glycero-3-phosphoethanolamine (n-C18:0) + H+ + Octadecanoate (n-C18:0)  (cytosol)

3. FAS200
   3 H+ + Malonyl-CoA + 2 Nicotinamide adenine dinucleotide phosphate - reduced + Octadecanoate (n-C18:0) -> CO2 + Coenzyme A + H2O + 2 Nicotinamide adenine dinucleotide phosphate + Arachidic acid  (cytosol)